Organism: Marinobacter litoralis. Proteins placed by automatic annotation (unreviewed entries).

Sub-pathway: IMP from 5-formamido-1-(5-phospho-D-ribosyl)imidazole-4-carboxamide
Step 1 of 1: IMP cyclohydrolase (EC 3.5.4.10); phosphoribosylaminoimidazolecarboxamide formyltransferase (EC 2.1.2.3). Genes: purH (DOQ08_01896, A0A3M2RGX0)
  IMP + H2O = 5-formamido-1-(5-phospho-D-ribosyl)imidazole-4-carboxamide [RHEA:18445]
  (6R)-10-formyltetrahydrofolate + 5-amino-1-(5-phospho-beta-D-ribosyl)imidazole-4-carboxamide = 5-formamido-1-(5-phospho-D-ribosyl)imidazole-4-carboxamide + (6S)-5,6,7,8-tetrahydrofolate [RHEA:22192]

Sub-pathway: N(1)-(5-phospho-D-ribosyl)glycinamide from 5-phospho-alpha-D-ribose 1-diphosphate
Step 1 of 2: amidophosphoribosyltransferase (EC 2.4.2.14). Genes: purF (DOQ08_00903, A0A3M2RLR4)
  5-phospho-beta-D-ribosylamine + L-glutamate + diphosphate = 5-phospho-alpha-D-ribose 1-diphosphate + L-glutamine + H2O [RHEA:14905]
Step 2 of 2: phosphoribosylamine--glycine ligase (EC 6.3.4.13). Genes: purD (DOQ08_01897, A0A3M2RH86)
  5-phospho-beta-D-ribosylamine + glycine + ATP = N(1)-(5-phospho-beta-D-ribosyl)glycinamide + ADP + phosphate + H(+) [RHEA:17453]

Sub-pathway: N(2)-formyl-N(1)-(5-phospho-D-ribosyl)glycinamide from N(1)-(5-phospho-D-ribosyl)glycinamide (10-formyl THF route)
Step 1 of 1: phosphoribosylglycinamide formyltransferase 1 (EC 2.1.2.2). Genes: purN (DOQ08_02928, A0A3M2RA20)
  N(1)-(5-phospho-beta-D-ribosyl)glycinamide + (6R)-10-formyltetrahydrofolate = N(2)-formyl-N(1)-(5-phospho-beta-D-ribosyl)glycinamide + (6S)-5,6,7,8-tetrahydrofolate + H(+) [RHEA:15053]

Sub-pathway: N(2)-formyl-N(1)-(5-phospho-D-ribosyl)glycinamide from N(1)-(5-phospho-D-ribosyl)glycinamide (formate route)
Step 1 of 1: phosphoribosylglycinamide formyltransferase 2 (EC 6.3.1.21). Genes: purT (DOQ08_01100, A0A3M2RES3)
  N(1)-(5-phospho-beta-D-ribosyl)glycinamide + formate + ATP = N(2)-formyl-N(1)-(5-phospho-beta-D-ribosyl)glycinamide + ADP + phosphate + H(+) [RHEA:24829]

Sub-pathway: 5-amino-1-(5-phospho-D-ribosyl)imidazole from N(2)-formyl-N(1)-(5-phospho-D-ribosyl)glycinamide
Step 1 of 2: phosphoribosylformylglycinamidine synthase (EC 6.3.5.3). Genes: purL (DOQ08_01106, A0A3M2REX4)
  N(2)-formyl-N(1)-(5-phospho-beta-D-ribosyl)glycinamide + L-glutamine + ATP + H2O = 2-formamido-N(1)-(5-O-phospho-beta-D-ribosyl)acetamidine + L-glutamate + ADP + phosphate + H(+) [RHEA:17129]
Step 2 of 2: phosphoribosylformylglycinamidine cyclo-ligase (EC 6.3.3.1). Genes: purM (DOQ08_02927, A0A3M2RA62)
  2-formamido-N(1)-(5-O-phospho-beta-D-ribosyl)acetamidine + ATP = 5-amino-1-(5-phospho-beta-D-ribosyl)imidazole + ADP + phosphate + H(+) [RHEA:23032]

Sub-pathway: 5-amino-1-(5-phospho-D-ribosyl)imidazole-4-carboxylate from 5-amino-1-(5-phospho-D-ribosyl)imidazole (N5-CAIR route)
Step 1 of 2: 5-(carboxyamino)imidazole ribonucleotide synthase (EC 6.3.4.18). Genes: purK (DOQ08_00435, A0A3M2RKA6)
  5-amino-1-(5-phospho-beta-D-ribosyl)imidazole + hydrogencarbonate + ATP = 5-carboxyamino-1-(5-phospho-D-ribosyl)imidazole + ADP + phosphate + 2 H(+) [RHEA:19317]
Step 2 of 2: 5-(carboxyamino)imidazole ribonucleotide mutase (EC 5.4.99.18). Genes: purE (DOQ08_00436, A0A3M2RKR2)
  5-carboxyamino-1-(5-phospho-D-ribosyl)imidazole + H(+) = 5-amino-1-(5-phospho-D-ribosyl)imidazole-4-carboxylate [RHEA:13193]

Sub-pathway: 5-amino-1-(5-phospho-D-ribosyl)imidazole-4-carboxamide from 5-amino-1-(5-phospho-D-ribosyl)imidazole-4-carboxylate
Step 1 of 2: phosphoribosylaminoimidazolesuccinocarboxamide synthase (EC 6.3.2.6). Genes: purC (DOQ08_00782, A0A3M2RLF6)
  5-amino-1-(5-phospho-D-ribosyl)imidazole-4-carboxylate + L-aspartate + ATP = (2S)-2-[5-amino-1-(5-phospho-beta-D-ribosyl)imidazole-4-carboxamido]succinate + ADP + phosphate + 2 H(+) [RHEA:22628]
Step 2 of 2: adenylosuccinate lyase (EC 4.3.2.2). Genes: purB (DOQ08_00717, A0A3M2RME2)
  N(6)-(1,2-dicarboxyethyl)-AMP = fumarate + AMP [RHEA:16853]
  (2S)-2-[5-amino-1-(5-phospho-beta-D-ribosyl)imidazole-4-carboxamido]succinate = 5-amino-1-(5-phospho-beta-D-ribosyl)imidazole-4-carboxamide + fumarate [RHEA:23920]

Sub-pathway: formate from 10-formyl-5,6,7,8-tetrahydrofolate
Step 1 of 1: formyltetrahydrofolate deformylase (EC 3.5.1.10). Genes: purU (DOQ08_02877, A0A3M2RAE0)
  (6R)-10-formyltetrahydrofolate + H2O = (6S)-5,6,7,8-tetrahydrofolate + formate + H(+) [RHEA:19833]

Pathway: IMP biosynthesis via de novo pathway (purine metabolism) in Marinobacter litoralis.
